Galactose metabolism in Candidatus Afipia apatlaquensis

Class: Carbohydrate metabolism. Proteins placed by automatic annotation (unreviewed entries).

Member: UDP-glucose 4-epimerase (EC 5.1.3.2). Genes: galE (G4V63_20790, A0A7C9VJJ0)
  UDP-alpha-D-glucose = UDP-alpha-D-galactose [RHEA:22168]
